Pathway: Riboflavin metabolism - Vibrio aquimaris
KEGG pathway vaq00740
Organism: Vibrio aquimaris (Prokaryotes > Bacteria > other Gammaproteobacteria > Vibrio)
Genes are placed on KEGG's reference pathway by orthology. The organism may not use every step.
Only part of this genome's gene assignments is listed here.
Class: Metabolism > Metabolism of cofactors and vitamins

## Riboflavin biosynthesis, plants and bacteria, GTP => riboflavin/FMN/FAD (module M00125, complete in this genome)
Step 1: GTP => 2,5-Diamino-6-(5-phospho-D-ribosylamino)pyrimidin-4(3H)-one. GTP + 4 H2O <=> Formate + 2,5-Diamino-6-(5-phospho-D-ribosylamino)pyrimidin-4(3H)-one + 2 Orthophosphate (R00425, EC 3.5.4.25). Catalysed by GTP cyclohydrolase II: ribA1 (FIV01_08275), ribA2 (FIV01_18925); 3,4-dihydroxy 2-butanone 4-phosphate synthase / GTP cyclohydrolase II: ribBA (FIV01_11285).
Step 2: 2,5-Diamino-6-(5-phospho-D-ribosylamino)pyrimidin-4(3H)-one => 5-Amino-6-(5'-phosphoribosylamino)uracil. 2,5-Diamino-6-(5-phospho-D-ribosylamino)pyrimidin-4(3H)-one + H2O <=> 5-Amino-6-(5'-phosphoribosylamino)uracil + Ammonia (R03459, EC 3.5.4.26). Catalysed by diaminohydroxyphosphoribosylaminopyrimidine deaminase / 5-amino-6-(5-phosphoribosylamino)uracil reductase: ribD (FIV01_11295).
Step 3: 5-Amino-6-(5'-phosphoribosylamino)uracil => 5-Amino-6-(5'-phospho-D-ribitylamino)uracil. 5-Amino-6-(5'-phospho-D-ribitylamino)uracil + NADP+ <=> 5-Amino-6-(5'-phosphoribosylamino)uracil + NADPH + H+ (R03458, EC 1.1.1.193). Catalysed by diaminohydroxyphosphoribosylaminopyrimidine deaminase / 5-amino-6-(5-phosphoribosylamino)uracil reductase: ribD.
Step 4: 5-Amino-6-(5'-phospho-D-ribitylamino)uracil => 5-Amino-6-(1-D-ribitylamino)uracil. 5-Amino-6-(5'-phospho-D-ribitylamino)uracil + H2O <=> 5-Amino-6-(1-D-ribitylamino)uracil + Orthophosphate (R07280, EC 3.1.3.104). Catalysed by FMN hydrolase / 5-amino-6-(5-phospho-D-ribitylamino)uracil phosphatase: yigB (FIV01_13915); 5-amino-6-(5-phospho-D-ribitylamino)uracil phosphatase: FIV01_19195.
Step 5: New starting compound: D-Ribulose 5-phosphate => L-3,4-Dihydroxybutan-2-one 4-phosphate. D-Ribulose 5-phosphate <=> L-3,4-Dihydroxybutan-2-one 4-phosphate + Formate (R07281, EC 4.1.99.12). Catalysed by 3,4-dihydroxy 2-butanone 4-phosphate synthase: ribB (FIV01_06410); 3,4-dihydroxy 2-butanone 4-phosphate synthase / GTP cyclohydrolase II: ribBA.
Step 6: 5-Amino-6-(1-D-ribitylamino)uracil + L-3,4-Dihydroxybutan-2-one 4-phosphate => 6,7-Dimethyl-8-(D-ribityl)lumazine. 5-Amino-6-(1-D-ribitylamino)uracil + L-3,4-Dihydroxybutan-2-one 4-phosphate <=> 6,7-Dimethyl-8-(D-ribityl)lumazine + 2 H2O + Orthophosphate (R04457, EC 2.5.1.78). Catalysed by 6,7-dimethyl-8-ribityllumazine synthase: ribE1 (FIV01_11280).
Step 7: 6,7-Dimethyl-8-(D-ribityl)lumazine => Riboflavin. 2 6,7-Dimethyl-8-(D-ribityl)lumazine <=> Riboflavin + 5-Amino-6-(1-D-ribitylamino)uracil (R00066, EC 2.5.1.9). Catalysed by riboflavin synthase: ribE2 (FIV01_11290), ribC (FIV01_16150).
Step 8: Riboflavin => FMN. ATP + Riboflavin <=> ADP + FMN (R00549, EC 2.7.1.26). Catalysed by riboflavin kinase / FMN adenylyltransferase: ribF (FIV01_02650).
Step 9: FMN => FAD. ATP + FMN <=> Diphosphate + FAD (R00161, EC 2.7.7.2). Catalysed by riboflavin kinase / FMN adenylyltransferase: ribF.

## Further reactions
* FMN => Riboflavin. FMN + H2O <=> Riboflavin + Orthophosphate (R00548, EC 3.1.3.102, 3.1.3.2). Catalysed by acid phosphatase (class B): aphA (FIV01_04470); FMN hydrolase / 5-amino-6-(5-phospho-D-ribitylamino)uracil phosphatase: yigB.
* Riboflavin => Reduced riboflavin. Reduced riboflavin + NADP+ <=> Riboflavin + NADPH + H+ (R05707, EC 1.5.1.41). Catalysed by NAD(P)H-flavin reductase: fre (FIV01_14010).
* FMN => Reduced FMN. Reduced FMN + NAD+ <=> FMN + NADH + H+ (R05705, EC 1.5.1.41). Catalysed by NAD(P)H-flavin reductase: fre.
* Dimethylallyl phosphate + Reduced FMN => Prenylated FMNH2. Dimethylallyl phosphate + Reduced FMN <=> Prenylated FMNH2 + Orthophosphate (R11225, EC 2.5.1.129). Catalysed by flavin prenyltransferase: FIV01_01655.
* FMN => Reduced FMN. Reduced FMN + NADP+ <=> FMN + NADPH + H+ (R05706, EC 1.5.1.38). Catalysed by FMN reductase (NADPH): frp (FIV01_18995).
* Riboflavin => Reduced riboflavin. Reduced riboflavin + NAD+ <=> Riboflavin + NADH + H+ (R09750, EC 1.5.1.41). Catalysed by NAD(P)H-flavin reductase: fre.
* Dimethylallyl diphosphate => Dimethylallyl phosphate. Dimethylallyl diphosphate + H2O <=> Dimethylallyl phosphate + Orthophosphate (R12896, EC 3.6.1.-). Catalysed by ADP-ribose diphosphatase: nudF1 (FIV01_11935), nudF2 (FIV01_14760).

## Modules complete in this genome
* Riboflavin biosynthesis, plants and bacteria, GTP => riboflavin/FMN/FAD (M00125)
